Bacterial cellulose biosynthesis in Pseudidiomarina aquimaris

Class: Glycan metabolism. Proteins placed by automatic annotation (unreviewed entries).

Member: cellulose synthase (UDP-forming) (EC 2.4.1.12). Genes: bcsA (CWE21_00465, A0A432XPK2)
  [(1->4)-beta-D-glucosyl](n) + UDP-alpha-D-glucose = [(1->4)-beta-D-glucosyl](n+1) + UDP + H(+) [RHEA:19929]
Other members. Genes: CWE21_00470 (A0A432XPM6)
